# ORUFI09G13770 targets (part 1 of 4)

Organism: Oryza rufipogon
Source: PlantRegMap
Method: promoter scan with the factor's binding motif, no further support

Genes with the motif in their promoter (7151):
ORUFI11G04310, ORUFI01G02080, ORUFI12G16080, ORUFI08G03030, ORUFI02G39700, ORUFI08G03360, ORUFI03G04590, ORUFI12G02700, ORUFI06G05440, ORUFI07G26050, ORUFI08G15030, ORUFI03G41320, ORUFI12G01610, ORUFI08G02510, ORUFI07G04560, ORUFI07G24730, ORUFI06G19410, ORUFI11G01250, ORUFI07G07660, ORUFI11G00040, ORUFI05G27040, ORUFI04G29700, ORUFI02G32710, ORUFI05G24530, ORUFI10G14350,
ORUFI07G26710, ORUFI07G00180, ORUFI09G10240, ORUFI03G01790, ORUFI05G07150, ORUFI03G14320, ORUFI06G04510, ORUFI11G04580, ORUFI07G01380, ORUFI02G17260, ORUFI01G45310, ORUFI08G20690, ORUFI12G02230, ORUFI05G15000, ORUFI09G10180, ORUFI02G10710, ORUFI01G05640, ORUFI01G45530, ORUFI08G18880, ORUFI03G43340, ORUFI10G20590, ORUFI03G38340, ORUFI05G05620, ORUFI06G03950, ORUFI02G35560,
ORUFI05G19630, ORUFI02G37900, ORUFI01G36420, ORUFI01G06730, ORUFI12G03550, ORUFI10G04040, ORUFI02G09050, ORUFI07G26850, EPlORUG00000002732, ORUFI03G40800, ORUFI01G37430, ORUFI02G37150, ORUFI01G44620, ORUFI12G08690, ORUFI12G07160, ORUFI07G02980, EPlORUG00000002430, ORUFI03G39950, ORUFI08G22070, ORUFI05G12840, ORUFI02G24510, ORUFI06G04760, ORUFI09G20110, ORUFI01G22390, ORUFI05G13540,
ORUFI12G04950, ORUFI11G10150, ORUFI12G04090, ORUFI02G09720, ORUFI07G11890, ORUFI06G29660, ORUFI03G13640, ORUFI08G13890, ORUFI06G03270, ORUFI10G14630, ORUFI09G08960, ORUFI04G27460, ORUFI03G34690, ORUFI03G22330, ORUFI03G13550, ORUFI09G16930, ORUFI11G21330, ORUFI03G37520, ORUFI01G33760, ORUFI06G03160, ORUFI05G13360, ORUFI07G14080, ORUFI02G14170, ORUFI01G11260, ORUFI07G07950,
ORUFI04G11680, ORUFI01G21200, ORUFI08G17280, ORUFI02G20130, ORUFI09G03990, ORUFI07G22870, ORUFI07G13130, ORUFI04G18530, ORUFI02G22230, ORUFI12G04870, ORUFI02G34590, ORUFI03G42040, ORUFI05G02920, ORUFI02G32810, ORUFI05G01140, ORUFI02G07550, ORUFI11G11090, ORUFI08G17130, ORUFI02G18100, ORUFI01G10580, ORUFI07G26360, ORUFI04G02930, ORUFI06G15230, ORUFI07G28120, ORUFI09G16940,
ORUFI11G06800, ORUFI05G29370, ORUFI01G38480, ORUFI12G10100, ORUFI02G34860, ORUFI01G06220, ORUFI07G04790, ORUFI01G21940, ORUFI10G17280, ORUFI08G18970, EPlORUG00000000788, ORUFI07G01620, ORUFI03G20720, ORUFI07G00010, ORUFI12G10390, ORUFI03G10200, ORUFI12G07240, ORUFI05G08600, ORUFI02G33420, ORUFI09G06570, ORUFI03G19730, ORUFI05G18950, ORUFI08G08670, ORUFI01G29800, ORUFI03G02180,
ORUFI02G09040, ORUFI03G18280, ORUFI01G43280, ORUFI06G12700, ORUFI11G03770, ORUFI05G23070, ORUFI11G13570, ORUFI03G30420, ORUFI10G03770, ORUFI05G06810, ORUFI05G05640, ORUFI08G18900, ORUFI05G05110, ORUFI04G19560, ORUFI04G16260, ORUFI05G13700, ORUFI11G20060, ORUFI07G08400, ORUFI01G23900, ORUFI06G23810, ORUFI06G23040, ORUFI12G05320, ORUFI04G29300, ORUFI10G13300, ORUFI09G18470,
EPlORUG00000000685, ORUFI10G02410, ORUFI04G10580, ORUFI06G06120, ORUFI08G23270, ORUFI03G43460, ORUFI01G27500, ORUFI03G17910, ORUFI08G08710, ORUFI04G15460, ORUFI12G13830, ORUFI01G35460, ORUFI05G20400, ORUFI05G29050, ORUFI05G17650, ORUFI03G32570, ORUFI02G02400, ORUFI05G24120, ORUFI03G05760, ORUFI05G18530, ORUFI03G08620, ORUFI10G08000, ORUFI05G10490, ORUFI01G26260, ORUFI02G14920,
ORUFI12G04160, ORUFI10G13740, ORUFI08G17340, ORUFI08G01210, ORUFI03G07300, ORUFI03G31430, ORUFI01G19920, ORUFI03G10240, ORUFI10G07240, ORUFI01G09090, ORUFI06G00230, ORUFI01G09660, ORUFI02G39470, ORUFI09G08780, ORUFI02G07070, ORUFI04G32110, ORUFI02G05570, ORUFI11G22090, ORUFI05G19690, ORUFI06G14440, ORUFI01G16540, ORUFI04G26700, ORUFI03G14360, ORUFI09G01800, ORUFI02G27950,
ORUFI02G05830, ORUFI10G17050, ORUFI11G08030, ORUFI09G13800, ORUFI04G07370, ORUFI10G14220, ORUFI05G05790, ORUFI05G22320, ORUFI03G06110, ORUFI03G15390, ORUFI10G19680, ORUFI07G07940, ORUFI05G26010, ORUFI01G01680, ORUFI08G12970, ORUFI05G25420, ORUFI05G20430, EPlORUG00000002435, ORUFI05G13390, ORUFI11G16540, ORUFI04G15960, ORUFI08G21760, ORUFI01G20690, ORUFI05G18800, ORUFI02G04100,
ORUFI12G21440, ORUFI06G08360, ORUFI07G07340, ORUFI03G19010, ORUFI02G25010, EPlORUG00000000506, ORUFI03G36100, ORUFI06G05990, ORUFI08G05310, ORUFI03G04830, ORUFI11G20550, ORUFI08G10290, ORUFI11G13840, ORUFI04G15250, ORUFI09G21580, ORUFI07G17870, ORUFI03G30930, ORUFI05G21520, ORUFI12G10490, ORUFI03G43660, ORUFI12G20310, ORUFI01G02640, ORUFI11G13620, ORUFI04G17040, ORUFI10G20160,
ORUFI08G11540, ORUFI02G21800, ORUFI07G15450, ORUFI10G00670, ORUFI12G05060, ORUFI01G45620, ORUFI11G21680, ORUFI11G18120, ORUFI12G05450, ORUFI12G00580, ORUFI09G16740, ORUFI08G06550, ORUFI08G25380, ORUFI10G10980, ORUFI12G19990, ORUFI05G29200, ORUFI04G10010, ORUFI07G00710, ORUFI01G25200, ORUFI02G02930, EPlORUG00000000543, ORUFI03G08200, ORUFI08G05160, ORUFI12G08890, ORUFI12G18320,
ORUFI01G23370, ORUFI08G19270, ORUFI05G25250, ORUFI03G21960, ORUFI09G17490, ORUFI05G20860, ORUFI02G17800, ORUFI02G24680, ORUFI04G14640, ORUFI02G37950, ORUFI05G06880, ORUFI11G20040, ORUFI12G20020, ORUFI05G26460, ORUFI11G02630, ORUFI01G12430, ORUFI02G27170, ORUFI02G29250, ORUFI01G45670, ORUFI06G02310, ORUFI12G16120, ORUFI03G05910, ORUFI12G02000, ORUFI04G31020, ORUFI11G19410,
ORUFI09G02420, ORUFI03G29790, ORUFI05G02830, ORUFI10G09080, ORUFI10G17980, ORUFI02G36480, ORUFI02G06050, ORUFI02G13030, ORUFI03G42600, ORUFI01G07000, ORUFI03G18560, ORUFI03G29600, ORUFI05G18490, ORUFI04G00030, ORUFI09G17290, ORUFI05G18340, ORUFI11G21500, ORUFI01G22620, ORUFI02G08930, ORUFI06G10960, ORUFI12G01230, ORUFI05G20360, ORUFI01G41570, ORUFI11G09330, ORUFI04G28130,
ORUFI03G05530, ORUFI04G16730, ORUFI01G17090, ORUFI03G38320, ORUFI04G10770, ORUFI06G02610, ORUFI10G08530, ORUFI07G19970, ORUFI08G24600, ORUFI08G22240, ORUFI03G38370, ORUFI07G14850, ORUFI08G00270, ORUFI05G23670, ORUFI06G15470, ORUFI10G14230, ORUFI08G09570, ORUFI07G15580, ORUFI06G07260, ORUFI07G19980, ORUFI06G27200, ORUFI04G11950, ORUFI11G00250, ORUFI08G17950, ORUFI11G21030,
ORUFI03G24210, ORUFI03G34820, ORUFI01G44750, ORUFI09G15090, ORUFI02G17560, ORUFI11G02190, ORUFI04G20220, ORUFI02G00450, ORUFI11G22350, ORUFI09G10650, ORUFI02G27140, ORUFI12G19740, ORUFI01G37660, ORUFI01G38820, ORUFI02G34790, ORUFI07G15760, ORUFI07G04770, ORUFI05G27730, ORUFI09G16650, ORUFI06G22520, ORUFI03G19040, ORUFI02G40090, ORUFI03G21640, ORUFI07G10340, ORUFI11G16740,
ORUFI01G37450, ORUFI03G37450, ORUFI07G20770, ORUFI03G24060, ORUFI12G07930, ORUFI01G42050, ORUFI06G04540, ORUFI11G19440, ORUFI12G13480, ORUFI03G29810, ORUFI12G15930, ORUFI03G05000, ORUFI01G02020, EPlORUG00000003097, ORUFI01G35050, ORUFI07G24870, ORUFI08G13700, ORUFI03G28520, ORUFI10G07560, ORUFI04G00430, ORUFI03G15140, ORUFI06G20660, ORUFI01G41280, ORUFI12G02100, ORUFI05G26100,
ORUFI08G26010, ORUFI03G36410, ORUFI03G20000, ORUFI05G09310, ORUFI01G48520, ORUFI03G13530, ORUFI12G22340, ORUFI05G08720, ORUFI04G26480, ORUFI01G05160, ORUFI05G07060, ORUFI05G17680, ORUFI12G19660, ORUFI10G09110, ORUFI02G39830, ORUFI05G26240, ORUFI08G11150, ORUFI09G03440, ORUFI08G24060, ORUFI10G12230, ORUFI01G22700, ORUFI01G15300, ORUFI04G22620, ORUFI07G22900, ORUFI01G22860,
ORUFI05G25170, ORUFI04G17010, ORUFI12G13550, ORUFI10G14620, ORUFI03G17820, ORUFI09G15860, ORUFI01G40320, ORUFI04G28910, ORUFI11G12690, ORUFI06G13910, ORUFI11G13370, ORUFI08G15300, ORUFI03G40990, ORUFI04G07740, ORUFI02G30890, ORUFI09G12850, ORUFI03G34470, ORUFI07G14280, ORUFI11G20980, ORUFI11G22330, ORUFI12G22260, ORUFI06G29470, ORUFI08G15460, ORUFI03G43540, ORUFI03G27630,
ORUFI09G21780, ORUFI02G18880, ORUFI03G06740, ORUFI11G12980, ORUFI02G20110, ORUFI01G10850, ORUFI03G13740, ORUFI04G19420, ORUFI10G15960, ORUFI08G23690, ORUFI02G32750, ORUFI07G03320, ORUFI06G12890, ORUFI08G16830, EPlORUG00000003211, ORUFI01G02000, ORUFI01G49180, ORUFI01G06170, ORUFI09G06000, ORUFI08G06230, ORUFI06G13260, ORUFI01G26440, ORUFI05G26580, ORUFI12G21560, ORUFI06G28220,
ORUFI01G13340, ORUFI02G33990, ORUFI12G06170, ORUFI09G18600, ORUFI01G21620, ORUFI01G04600, ORUFI08G16750, ORUFI01G09240, ORUFI01G06510, ORUFI01G25830, ORUFI07G02230, ORUFI06G29070, ORUFI03G28360, ORUFI07G11830, ORUFI03G06240, ORUFI09G09180, ORUFI08G16660, ORUFI07G21880, ORUFI09G02190, ORUFI12G12290, ORUFI01G03140, ORUFI04G25510, ORUFI07G02020, ORUFI05G17870, ORUFI01G10970,
ORUFI05G03120, ORUFI08G07590, ORUFI12G19290, ORUFI03G39270, ORUFI05G05360, ORUFI08G20190, ORUFI08G12780, ORUFI06G29720, ORUFI05G29940, ORUFI07G03460, ORUFI11G07920, ORUFI03G21060, ORUFI01G43290, ORUFI01G00270, ORUFI07G18270, ORUFI07G20150, ORUFI12G14050, ORUFI12G19010, ORUFI11G15490, ORUFI02G40180, ORUFI09G17120, ORUFI04G15920, ORUFI02G37700, ORUFI02G06500, ORUFI11G20390,
ORUFI05G11450, ORUFI12G04280, ORUFI06G11670, ORUFI10G07550, ORUFI07G20930, ORUFI03G30400, ORUFI10G08720, ORUFI06G05800, ORUFI07G24780, ORUFI06G28100, ORUFI03G38620, ORUFI06G14490, ORUFI08G13510, ORUFI08G15860, ORUFI01G02100, ORUFI01G45280, ORUFI12G07060, ORUFI08G23830, ORUFI08G12400, ORUFI07G16610, ORUFI06G21260, ORUFI04G15230, ORUFI03G02270, ORUFI02G29070, ORUFI05G21090,
ORUFI05G00320, ORUFI12G04710, ORUFI07G10230, ORUFI02G00270, ORUFI06G21670, ORUFI11G20780, ORUFI07G00950, ORUFI04G09230, ORUFI05G30140, ORUFI02G19130, ORUFI01G28670, ORUFI01G43040, ORUFI07G03010, ORUFI04G21030, ORUFI08G17350, ORUFI11G09340, ORUFI05G02070, ORUFI11G09720, ORUFI04G22540, ORUFI04G05890, ORUFI08G11900, ORUFI09G18460, ORUFI12G22220, ORUFI06G26780, ORUFI08G08000,
ORUFI05G26720, ORUFI09G05540, ORUFI06G28030, ORUFI03G37740, ORUFI06G17370, ORUFI09G14190, EPlORUG00000000303, ORUFI02G27320, ORUFI01G06530, ORUFI05G28380, ORUFI07G27660, ORUFI05G28800, ORUFI05G28060, ORUFI06G07640, ORUFI09G21520, ORUFI11G25340, EPlORUG00000001034, ORUFI07G06590, ORUFI05G21220, ORUFI05G10000, ORUFI03G07310, ORUFI01G22900, ORUFI05G25340, ORUFI03G36960, ORUFI01G09070,
ORUFI08G00110, ORUFI02G06710, ORUFI01G20360, EPlORUG00000002423, ORUFI03G19920, ORUFI04G23620, ORUFI03G21230, ORUFI06G26750, ORUFI06G02900, ORUFI03G33350, ORUFI02G06980, ORUFI02G38580, ORUFI04G30320, ORUFI01G21880, ORUFI11G19110, ORUFI01G07810, ORUFI05G07530, ORUFI11G06550, ORUFI04G17170, ORUFI03G38420, ORUFI07G07430, ORUFI04G10330, ORUFI06G17770, ORUFI07G15530, ORUFI12G18330,
EPlORUG00000000904, ORUFI06G22740, ORUFI09G06230, ORUFI09G06660, ORUFI10G00530, ORUFI01G03330, ORUFI04G24790, ORUFI04G09870, ORUFI06G03300, ORUFI06G16940, ORUFI03G19130, ORUFI10G04340, ORUFI06G28240, ORUFI07G15280, ORUFI07G21890, ORUFI11G06480, ORUFI02G07080, ORUFI03G01350, ORUFI01G05940, ORUFI03G15370, ORUFI04G22460, ORUFI11G03530, ORUFI06G25730, ORUFI01G23070, ORUFI03G43400,
ORUFI10G15140, ORUFI01G10560, ORUFI05G08740, ORUFI01G12130, ORUFI05G14390, ORUFI10G20150, ORUFI03G10930, ORUFI07G19800, ORUFI09G02620, ORUFI03G37860, ORUFI08G16380, ORUFI09G01060, ORUFI11G19150, ORUFI08G21710, ORUFI07G03220, ORUFI02G06140, ORUFI01G19790, ORUFI02G33360, ORUFI12G11950, ORUFI03G26530, ORUFI05G27810, ORUFI06G07190, ORUFI10G11360, ORUFI10G00240, ORUFI01G16780,
ORUFI06G19520, ORUFI03G26440, ORUFI08G22510, ORUFI07G06150, ORUFI01G21520, ORUFI01G38300, ORUFI03G01390, ORUFI02G17810, ORUFI08G00140, ORUFI05G15770, ORUFI08G22730, ORUFI11G12680, ORUFI12G04990, ORUFI01G02230, ORUFI06G28320, ORUFI11G05900, ORUFI08G08900, ORUFI03G32100, ORUFI04G23520, ORUFI05G27120, ORUFI10G19170, ORUFI06G01600, ORUFI01G38100, ORUFI06G26650, ORUFI07G05650,
ORUFI02G32000, ORUFI01G21370, ORUFI03G19790, ORUFI04G09730, ORUFI03G26750, ORUFI03G26330, ORUFI07G20700, ORUFI09G18040, ORUFI09G14720, ORUFI07G02620, ORUFI02G29790, ORUFI06G14030, ORUFI07G02490, ORUFI04G13990, ORUFI01G20930, ORUFI05G01610, ORUFI08G11550, ORUFI05G27710, ORUFI10G03700, ORUFI03G38640, ORUFI01G24090, ORUFI07G03510, ORUFI10G09280, ORUFI05G26950, ORUFI11G14600,
ORUFI05G15710, ORUFI05G04780, ORUFI01G07150, ORUFI12G22360, ORUFI02G09620, ORUFI01G46020, ORUFI01G02620, ORUFI06G23390, ORUFI06G25090, ORUFI12G19880, ORUFI01G01590, ORUFI03G31160, ORUFI03G18620, ORUFI08G12670, ORUFI08G06650, ORUFI11G18780, ORUFI04G24160, ORUFI01G09850, ORUFI07G11220, ORUFI02G30040, ORUFI01G17590, ORUFI12G00490, ORUFI01G37900, ORUFI01G07500, ORUFI03G20350,
ORUFI11G17440, ORUFI08G11040, ORUFI02G03510, ORUFI01G30820, ORUFI10G02400, ORUFI11G19880, ORUFI06G18930, ORUFI04G18910, ORUFI03G19900, ORUFI09G08380, ORUFI03G34570, ORUFI07G00130, ORUFI11G18030, ORUFI05G09180, ORUFI07G22250, ORUFI01G11460, ORUFI02G35270, ORUFI01G05740, ORUFI11G23130, ORUFI02G01100, ORUFI04G05530, ORUFI11G12110, ORUFI07G01970, ORUFI01G14650, ORUFI03G27080,
ORUFI10G09460, ORUFI02G21600, ORUFI03G02710, ORUFI11G20280, ORUFI07G14250, ORUFI01G15800, ORUFI01G12440, ORUFI09G13550, ORUFI12G19570, ORUFI04G13530, ORUFI12G19690, ORUFI06G22180, ORUFI10G04310, ORUFI05G13250, ORUFI05G22710, ORUFI12G21620, ORUFI04G09890, ORUFI02G20560, ORUFI01G07850, ORUFI08G25140, ORUFI12G15990, ORUFI09G11310, ORUFI01G47430, ORUFI08G06540, ORUFI07G01250,
ORUFI05G15740, ORUFI07G28210, ORUFI01G03660, ORUFI05G16230, ORUFI10G10160, ORUFI07G18230, ORUFI05G15040, ORUFI01G05230, ORUFI11G18400, ORUFI05G01270, ORUFI08G15350, ORUFI04G26370, ORUFI02G04560, ORUFI10G05150, ORUFI01G39450, ORUFI06G25340, ORUFI01G22030, ORUFI01G00750, ORUFI02G07960, ORUFI08G08560, ORUFI03G28320, ORUFI11G13600, ORUFI09G00460, ORUFI02G08580, ORUFI09G14590,
ORUFI06G13510, ORUFI04G00110, ORUFI02G11530, ORUFI04G17790, ORUFI03G42050, ORUFI10G07780, ORUFI06G19620, ORUFI06G30050, ORUFI02G05990, ORUFI06G07960, ORUFI07G13220, ORUFI05G23640, ORUFI08G24400, ORUFI10G20430, ORUFI10G18130, ORUFI03G24000, ORUFI09G16170, ORUFI02G17340, ORUFI12G12050, ORUFI03G32590, ORUFI02G09120, ORUFI02G10070, ORUFI08G16300, ORUFI11G03390, ORUFI02G29960,
ORUFI01G49380, ORUFI07G07110, ORUFI01G43700, ORUFI08G06680, ORUFI04G30990, ORUFI04G21730, ORUFI04G21280, ORUFI02G02730, ORUFI11G14970, ORUFI07G25480, ORUFI03G00020, ORUFI01G18240, ORUFI03G37470, ORUFI04G32300, ORUFI09G16710, ORUFI01G23890, ORUFI06G29220, ORUFI08G06570, ORUFI02G19980, ORUFI03G31780, ORUFI04G03290, ORUFI03G42890, ORUFI04G06660, ORUFI06G01320, ORUFI09G20790,
ORUFI05G27110, ORUFI03G22460, ORUFI02G18870, ORUFI07G08650, ORUFI03G31640, ORUFI12G12800, ORUFI09G11540, ORUFI02G31540, ORUFI06G28170, ORUFI07G04210, ORUFI03G10760, ORUFI01G48490, ORUFI08G26380, ORUFI01G34150, ORUFI05G15370, ORUFI07G26010, ORUFI03G17610, ORUFI02G12130, ORUFI01G43870, ORUFI02G08830, ORUFI09G18890, ORUFI02G19530, ORUFI01G31810, ORUFI11G04640, ORUFI06G19780,
ORUFI10G19870, ORUFI12G08470, ORUFI05G14160, ORUFI07G23750, ORUFI12G18810, ORUFI08G24720, ORUFI05G08480, ORUFI12G13010, ORUFI02G06380, ORUFI09G08450, ORUFI02G31780, ORUFI12G00210, ORUFI02G33160, ORUFI02G05370, ORUFI01G03980, ORUFI03G07390, ORUFI11G21170, ORUFI01G36910, ORUFI06G28390, ORUFI07G07710, ORUFI07G23250, ORUFI05G02080, ORUFI02G23820, ORUFI03G05390, ORUFI12G03330,
ORUFI05G14330, ORUFI10G20450, ORUFI05G19520, EPlORUG00000002774, ORUFI04G14520, ORUFI04G02820, ORUFI02G01740, ORUFI10G01750, ORUFI02G00130, ORUFI07G02910, ORUFI01G12300, ORUFI07G16760, ORUFI02G18720, ORUFI01G21730, ORUFI12G01680, ORUFI09G10830, ORUFI08G16840, ORUFI04G21930, ORUFI02G11120, ORUFI06G23720, ORUFI03G01200, ORUFI04G05090, ORUFI04G00930, ORUFI05G17930, ORUFI01G42210,
ORUFI07G19530, ORUFI01G47080, ORUFI12G06050, ORUFI02G38790, ORUFI02G38710, ORUFI09G01750, ORUFI01G00620, ORUFI12G22070, ORUFI07G23200, ORUFI12G18130, ORUFI05G15500, ORUFI03G30120, ORUFI05G03660, ORUFI12G03020, ORUFI03G03690, ORUFI01G41880, ORUFI12G00640, ORUFI06G13870, ORUFI03G41430, ORUFI02G09770, ORUFI10G04000, ORUFI04G29090, ORUFI07G11860, ORUFI08G02080, ORUFI04G10940,
ORUFI07G04850, ORUFI07G05210, ORUFI10G02880, ORUFI08G05820, ORUFI11G00490, ORUFI12G14110, ORUFI12G03420, ORUFI04G22140, EPlORUG00000002810, ORUFI07G18210, ORUFI01G25290, ORUFI09G04940, ORUFI10G12200, ORUFI10G03570, ORUFI05G24840, ORUFI02G04790, ORUFI04G20990, ORUFI08G15380, ORUFI12G05590, ORUFI01G38350, ORUFI04G19780, ORUFI02G02410, ORUFI07G05950, ORUFI01G09840, ORUFI08G24860,
ORUFI02G34630, ORUFI02G24430, ORUFI06G03520, ORUFI02G22070, ORUFI02G17420, ORUFI05G22790, ORUFI07G02240, ORUFI11G11640, ORUFI06G29480, ORUFI06G09190, ORUFI05G27250, ORUFI05G11660, ORUFI01G34130, ORUFI06G11960, ORUFI09G12320, ORUFI01G03370, ORUFI01G14430, ORUFI05G07830, ORUFI01G20700, ORUFI05G14440, ORUFI07G25970, ORUFI01G06320, ORUFI07G08980, ORUFI02G02190, ORUFI07G21050,
ORUFI03G40090, ORUFI03G41800, ORUFI11G14410, ORUFI03G17010, ORUFI05G01690, ORUFI08G11730, ORUFI12G20240, ORUFI09G08610, ORUFI02G01890, ORUFI01G40870, ORUFI06G12640, ORUFI07G04930, ORUFI02G15630, ORUFI05G15880, ORUFI08G22500, ORUFI03G03340, ORUFI02G39930, ORUFI05G07640, ORUFI06G27690, ORUFI02G25670, ORUFI10G02790, ORUFI06G26740, ORUFI07G02780, ORUFI08G16220, ORUFI01G39240,
ORUFI08G19830, ORUFI02G06810, ORUFI12G01880, ORUFI03G04280, ORUFI08G19900, ORUFI10G13780, ORUFI10G02110, ORUFI07G14980, ORUFI06G20480, ORUFI10G04990, ORUFI05G16800, ORUFI06G02960, ORUFI03G02990, ORUFI09G17000, ORUFI02G01520, ORUFI03G28970, ORUFI01G11590, ORUFI04G00820, ORUFI01G25170, ORUFI08G09990, ORUFI01G43030, ORUFI03G35080, ORUFI04G11900, ORUFI01G44630, ORUFI06G18490,
ORUFI05G26110, ORUFI01G29130, ORUFI08G18160, ORUFI11G05730, ORUFI01G02590, ORUFI02G37770, ORUFI08G15840, ORUFI11G16310, ORUFI02G13510, ORUFI01G48860, ORUFI07G22120, ORUFI10G18490, ORUFI02G39650, ORUFI01G22540, ORUFI01G42850, ORUFI03G38780, ORUFI09G12620, ORUFI02G17200, ORUFI02G27800, ORUFI10G17000, ORUFI09G06340, ORUFI03G05770, ORUFI04G18930, ORUFI08G09540, ORUFI09G15960,
ORUFI08G02120, ORUFI11G13340, ORUFI11G00560, ORUFI01G45500, ORUFI05G04660, ORUFI03G38000, ORUFI01G34100, ORUFI04G12730, ORUFI04G09830, ORUFI02G07450, ORUFI01G05860, ORUFI05G04250, ORUFI12G20280, ORUFI03G18770, ORUFI01G38330, ORUFI06G14430, ORUFI01G38070, ORUFI09G16070, ORUFI04G01470, ORUFI02G07980, ORUFI07G09040, ORUFI06G03610, ORUFI04G02000, ORUFI02G32960, ORUFI03G13420,
ORUFI07G23640, ORUFI03G09130, ORUFI05G07480, ORUFI06G15940, ORUFI08G16370, ORUFI03G40010, ORUFI09G08190, ORUFI01G05530, ORUFI06G08530, ORUFI07G01490, ORUFI03G31550, ORUFI08G03200, ORUFI06G22960, ORUFI06G13840, ORUFI02G10090, ORUFI05G28660, ORUFI03G19950, ORUFI07G14530, ORUFI12G20620, ORUFI12G01830, ORUFI02G22220, ORUFI01G22670, ORUFI10G09510, ORUFI05G14410, ORUFI02G16240,
ORUFI05G18690, ORUFI01G16880, ORUFI12G21600, ORUFI09G19690, ORUFI11G05760, ORUFI03G30740, ORUFI07G21730, ORUFI10G02210, ORUFI01G42240, ORUFI02G32830, ORUFI03G42180, ORUFI02G08750, ORUFI11G19300, ORUFI01G19160, ORUFI02G24820, ORUFI04G10480, EPlORUG00000001066, ORUFI02G22200, ORUFI12G13270, ORUFI08G16290, ORUFI08G23310, ORUFI03G23420, ORUFI06G16520, ORUFI07G26890, ORUFI02G31250,
ORUFI08G21080, ORUFI04G31640, ORUFI01G19600, ORUFI02G39540, ORUFI06G16620, ORUFI04G07160, ORUFI09G02270, ORUFI05G18290, ORUFI01G13940, ORUFI02G10470, ORUFI02G23940, ORUFI02G19840, ORUFI07G20120, ORUFI08G16110, ORUFI06G19440, ORUFI01G43780, ORUFI01G26640, ORUFI01G18080, ORUFI12G13220, ORUFI04G12890, ORUFI01G23660, ORUFI10G19730, ORUFI06G30170, ORUFI04G27010, ORUFI04G19290,
ORUFI01G23960, ORUFI12G19550, ORUFI02G13700, ORUFI11G23110, ORUFI02G32290, ORUFI09G02710, ORUFI03G37210, ORUFI05G06050, ORUFI07G18020, ORUFI01G13880, ORUFI03G14790, ORUFI07G06200, ORUFI08G15530, ORUFI06G12320, ORUFI09G05340, ORUFI05G25270, ORUFI03G22950, ORUFI03G15970, ORUFI06G02530, ORUFI02G21670, ORUFI02G25660, ORUFI03G40980, ORUFI05G07620, ORUFI05G26650, ORUFI06G12370,
ORUFI07G22240, ORUFI02G38000, ORUFI11G20270, ORUFI08G21010, ORUFI05G26590, ORUFI05G16810, ORUFI12G05130, ORUFI02G00930, ORUFI12G05310, ORUFI02G07820, ORUFI09G04070, ORUFI09G10060, ORUFI03G14930, ORUFI03G04040, ORUFI11G19940, ORUFI05G17990, ORUFI09G01870, ORUFI05G13640, ORUFI11G08440, ORUFI04G28360, ORUFI09G19920, ORUFI11G04200, ORUFI01G34300, ORUFI11G04750, ORUFI07G16030,
ORUFI05G14670, ORUFI02G01960, ORUFI06G04020, ORUFI03G32620, ORUFI10G18720, ORUFI08G19920, ORUFI04G18030, ORUFI12G17280, ORUFI03G18310, ORUFI12G02210, ORUFI02G01560, ORUFI10G08880, ORUFI04G00690, ORUFI08G16550, ORUFI02G10680, ORUFI03G16650, ORUFI02G30480, ORUFI06G20070, ORUFI12G18930, ORUFI09G18370, ORUFI04G22020, ORUFI03G30170, ORUFI10G12510, ORUFI04G25300, ORUFI12G09000,
ORUFI01G00300, ORUFI01G09920, ORUFI03G17140, ORUFI11G21590, ORUFI04G24850, ORUFI01G07330, ORUFI02G33880, ORUFI03G39990, ORUFI04G04940, ORUFI09G19090, ORUFI09G18660, ORUFI03G41230, ORUFI08G03610, ORUFI10G02610, ORUFI10G14700, ORUFI04G13500, EPlORUG00000003140, ORUFI05G02270, ORUFI07G13830, ORUFI07G04120, ORUFI03G27560, ORUFI02G21920, ORUFI01G11500, ORUFI01G05130, ORUFI11G09000,
ORUFI07G11350, ORUFI04G01750, ORUFI02G26750, ORUFI08G02650, ORUFI07G25360, ORUFI06G04310, ORUFI10G20530, ORUFI03G30130, ORUFI05G02770, ORUFI03G09440, ORUFI12G05980, ORUFI02G37890, ORUFI02G40100, ORUFI03G34010, ORUFI08G26120, ORUFI02G29940, ORUFI01G46420, ORUFI08G03920, ORUFI12G22010, ORUFI01G07050, ORUFI04G10340, ORUFI09G13590, ORUFI05G15390, ORUFI01G05810, ORUFI04G18070,
ORUFI05G30230, ORUFI11G25080, ORUFI06G08240, ORUFI01G48970, ORUFI05G10460, ORUFI06G10400, ORUFI03G07960, ORUFI09G14900, ORUFI04G30590, ORUFI02G17000, ORUFI04G27810, ORUFI11G07600, ORUFI05G12330, ORUFI04G31770, ORUFI12G19270, ORUFI06G02450, ORUFI06G19590, ORUFI07G18040, ORUFI01G20440, EPlORUG00000001767, ORUFI04G08640, ORUFI07G05600, ORUFI01G18040, ORUFI11G08560, ORUFI04G15860,
ORUFI04G26160, ORUFI04G05460, ORUFI05G20030, ORUFI04G30150, ORUFI01G14950, ORUFI12G19450, ORUFI01G37420, ORUFI11G11690, ORUFI06G12500, ORUFI09G14460, ORUFI08G19850, ORUFI09G01860, ORUFI02G05540, ORUFI02G18050, ORUFI07G18820, ORUFI06G30250, ORUFI02G22680, ORUFI09G16630, ORUFI02G13790, ORUFI02G38440, ORUFI07G24170, ORUFI06G07870, ORUFI02G27870, ORUFI04G07690, ORUFI02G25310,
ORUFI01G24470, ORUFI10G12900, ORUFI11G22570, ORUFI04G31570, ORUFI11G18840, ORUFI03G42910, ORUFI05G16720, ORUFI11G21980, ORUFI06G22660, ORUFI03G43060, ORUFI03G10090, ORUFI07G19730, ORUFI02G24840, ORUFI03G41910, ORUFI05G28360, ORUFI11G17300, ORUFI02G27600, ORUFI02G32920, ORUFI01G18760, ORUFI08G01030, ORUFI05G16490, ORUFI02G36980, ORUFI03G25070, ORUFI11G09700, ORUFI01G15570,
ORUFI03G43300, ORUFI09G01130, ORUFI03G22190, ORUFI06G01780, ORUFI02G09510, ORUFI01G32120, ORUFI03G39320, ORUFI04G18390, ORUFI03G04270, ORUFI06G22420, ORUFI11G11030, ORUFI05G20100, ORUFI02G35420, ORUFI06G16570, ORUFI03G22390, ORUFI12G10500, ORUFI08G24030, ORUFI01G43990, ORUFI03G32530, ORUFI07G27970, ORUFI09G03390, ORUFI03G05040, ORUFI04G12740, ORUFI10G20440, ORUFI09G21170,
ORUFI08G03860, ORUFI05G14550, ORUFI01G20530, ORUFI03G42170, ORUFI10G05210, ORUFI03G09770, ORUFI09G19270, ORUFI02G09600, ORUFI09G04430, ORUFI03G07850, ORUFI01G17700, ORUFI01G44880, ORUFI01G03470, ORUFI07G03050, ORUFI10G16090, ORUFI11G06780, ORUFI01G39850, ORUFI02G23790, ORUFI11G18710, ORUFI08G16160, ORUFI07G06490, ORUFI12G06740, ORUFI03G01320, ORUFI11G22910, ORUFI04G08130,
ORUFI08G11610, ORUFI07G10570, ORUFI08G07560, ORUFI01G37250, ORUFI06G29200, ORUFI03G18940, ORUFI11G00270, ORUFI08G04440, ORUFI06G28280, ORUFI03G02540, ORUFI09G03900, ORUFI11G17090, ORUFI09G18850, ORUFI03G33620, ORUFI03G21440, ORUFI03G05490, ORUFI09G09300, ORUFI12G14980, ORUFI05G04860, ORUFI02G08980, ORUFI08G25780, ORUFI08G14580, ORUFI07G04380, ORUFI03G24700, ORUFI06G27140,
ORUFI04G17090, ORUFI02G34160, ORUFI05G07410, ORUFI05G10730, ORUFI10G05960, ORUFI12G11340, ORUFI03G40720, ORUFI11G19560, ORUFI03G27880, ORUFI05G07540, ORUFI05G01750, ORUFI08G16520, ORUFI10G16420, ORUFI02G08960, ORUFI01G44380, ORUFI05G27280, ORUFI02G36640, ORUFI11G13380, ORUFI01G05910, ORUFI03G43240, ORUFI03G04030, ORUFI03G25920, ORUFI01G33620, ORUFI10G12160, ORUFI01G22890,
ORUFI02G09650, ORUFI07G11250, ORUFI03G18230, ORUFI02G11160, ORUFI05G12160, ORUFI06G22530, ORUFI10G16500, ORUFI08G11930, ORUFI10G06300, ORUFI03G11230, ORUFI05G23230, ORUFI07G09360, ORUFI09G12990, ORUFI05G12490, ORUFI09G15370, ORUFI10G09650, ORUFI02G35390, ORUFI04G17360, ORUFI10G04030, ORUFI04G05970, ORUFI05G02000, ORUFI12G07310, ORUFI09G07660, ORUFI09G15610, ORUFI08G20670,
ORUFI11G14070, ORUFI07G22200, ORUFI05G14890, ORUFI01G02720, ORUFI03G17700, ORUFI12G13200, ORUFI09G19980, ORUFI01G49300, ORUFI04G21880, ORUFI01G30130, ORUFI02G33460, ORUFI06G29700, ORUFI11G16720, ORUFI06G16980, ORUFI11G18820, ORUFI03G08480, ORUFI02G23960, ORUFI02G21340, ORUFI04G14130, ORUFI01G49050, ORUFI07G26140, ORUFI05G28690, ORUFI12G04530, ORUFI01G17750, ORUFI02G09320,
ORUFI01G23700, ORUFI01G09750, ORUFI02G37340, ORUFI12G01950, ORUFI08G18410, ORUFI12G10280, ORUFI01G36920, ORUFI07G01500, ORUFI03G27710, ORUFI04G11800, ORUFI10G06840, ORUFI10G06260, ORUFI04G11730, ORUFI06G12980, ORUFI07G03070, ORUFI01G39710, ORUFI03G08120, ORUFI05G08250, ORUFI01G37560, ORUFI06G19370, ORUFI04G29550, ORUFI06G08030, ORUFI08G25020, ORUFI07G22630, ORUFI03G16470,
ORUFI07G18370, ORUFI08G23760, ORUFI02G02240, ORUFI09G16050, ORUFI05G06350, ORUFI11G19280, ORUFI03G28650, ORUFI11G06320, ORUFI08G17160, ORUFI12G21240, ORUFI05G05430, ORUFI07G02920, ORUFI11G00070, ORUFI10G04050, ORUFI09G08210, ORUFI05G26540, ORUFI11G19210, ORUFI07G24560, ORUFI05G16170, ORUFI01G16990, ORUFI01G38850, ORUFI10G20940, ORUFI07G03700, ORUFI09G13660, ORUFI02G31710,
ORUFI05G10180, ORUFI07G20600, ORUFI05G19460, ORUFI03G18650, ORUFI05G16680, ORUFI06G27250, ORUFI05G00170, ORUFI03G38990, ORUFI01G02300, ORUFI09G21770, ORUFI10G08650, ORUFI10G19810, ORUFI11G03120, ORUFI03G33850, ORUFI04G31650, ORUFI01G49140, ORUFI06G00830, ORUFI05G15350, ORUFI01G10810, ORUFI01G25020, ORUFI05G19670, ORUFI11G01430, ORUFI06G21690, ORUFI04G14540, ORUFI06G05200,
ORUFI11G21630, ORUFI04G05760, ORUFI08G02930, ORUFI07G25940, ORUFI07G22190, ORUFI11G13960, ORUFI05G24190, ORUFI05G00510, ORUFI01G37160, ORUFI06G25800, ORUFI06G19640, ORUFI07G11360, ORUFI08G02740, ORUFI10G17120, ORUFI12G20970, ORUFI11G10120, ORUFI12G13280, ORUFI10G17130, ORUFI04G31510, ORUFI03G43390, ORUFI05G25140, ORUFI10G00180, ORUFI06G18060, ORUFI09G17700, ORUFI10G04980,
ORUFI03G22580, ORUFI05G13270, ORUFI09G18440, ORUFI08G18420, ORUFI12G11490, ORUFI01G39700, ORUFI12G05340, ORUFI04G00350, ORUFI01G07410, ORUFI06G16310, ORUFI01G23000, ORUFI03G37560, ORUFI01G47850, ORUFI04G06110, ORUFI03G07840, ORUFI02G11740, ORUFI05G08970, ORUFI06G25670, ORUFI02G16310, ORUFI10G08890, ORUFI03G26970, ORUFI02G10570, ORUFI01G43130, ORUFI12G14620, ORUFI01G40370,
ORUFI01G11830, ORUFI02G08720, ORUFI12G19510, ORUFI02G03250, ORUFI08G20120, ORUFI10G19420, EPlORUG00000002428, ORUFI05G26860, ORUFI05G08500, ORUFI03G26830, ORUFI03G17080, ORUFI08G16620, ORUFI12G14480, ORUFI12G10550, ORUFI06G00750, ORUFI09G01020, ORUFI09G16330, ORUFI09G11370, ORUFI10G15800, ORUFI09G15150, ORUFI02G18700, ORUFI05G16600, ORUFI09G13520, ORUFI11G08900, ORUFI04G17150,
ORUFI07G20310, ORUFI06G05320, ORUFI03G37010, ORUFI10G14500, ORUFI09G07240, ORUFI12G08050, ORUFI01G35560, ORUFI05G01910, ORUFI12G12620, ORUFI11G13740, ORUFI03G21220, ORUFI02G09940, ORUFI09G19620, ORUFI12G07430, ORUFI03G37540, ORUFI05G12080, ORUFI09G14990, EPlORUG00000002564, ORUFI04G25280, ORUFI07G01410, ORUFI11G00900, ORUFI03G21900, ORUFI03G08060, ORUFI01G39980, ORUFI12G08710,
ORUFI03G41380, ORUFI01G18980, ORUFI02G05170, ORUFI05G20750, ORUFI12G08180, ORUFI12G02240, ORUFI10G09290, ORUFI04G17900, ORUFI08G18110, ORUFI07G17660, ORUFI11G24150, ORUFI12G21300, ORUFI05G06860, ORUFI02G12840, ORUFI06G27210, ORUFI11G03270, ORUFI03G35600, ORUFI02G07200, ORUFI06G15590, ORUFI01G34450, ORUFI02G19450, ORUFI06G08990, ORUFI10G13510, ORUFI01G01300, ORUFI05G25380,
ORUFI11G21370, ORUFI02G07510, ORUFI12G08070, ORUFI11G17910, ORUFI03G31260, ORUFI05G22560, ORUFI09G07350, ORUFI10G07610, ORUFI08G21240, ORUFI08G01050, ORUFI09G14840, ORUFI07G03230, ORUFI12G21520, ORUFI07G17210, ORUFI06G07340, ORUFI02G35630, ORUFI06G24170, ORUFI07G13850, ORUFI02G37820, ORUFI12G07360, ORUFI11G07290, ORUFI03G03630, ORUFI09G17250, ORUFI06G25250, ORUFI03G34200
